XMP biosynthesis via de novo pathway in Spiroplasma mirum ATCC 29335

Class: Purine metabolism. Proteins placed by automatic annotation (unreviewed entries).

Sub-pathway: XMP from IMP
Step 1 of 1: IMP dehydrogenase (EC 1.1.1.205). Genes: guaB (P344_07145, W0GR37)
  IMP + NAD(+) + H2O = XMP + NADH + H(+) [RHEA:11708]
